# Glycine Biosynthesis (SMP0391390, PW400799)

Organism: Bacteroides sp. 4_1_36
Category: Metabolite Pathway / Metabolic
Propagated by homology from SMP0000828

## Summary
Glycine biosynthesis is dependent on L-serine. L-serine is enters the cell through transporters (serine / threonine:H+ symporter TdcC, serine/threonine: Na symporter , serine:H+ symporter SdaC) and then proceeds through reversible reaction with a tetrahydrofolic acid through a serine hydroxymethyltransferase enzyme in order to produce glycine, 5,10-methylene tetrahydrofolate and water. 5,10-methylene tetrahydrofolate is a major source of one-carbon units used in other metabolic pathways.

## Genes in the diagram
HMPREF1007_01034, DXB40_09055, DXB40_15770, glyA

## Compounds and other labels in the diagram
5,10-Methylene-THF; Glycine; Hydrogen Ion; L-Serine; Sodium; Tetrahydrofolic acid; Water